nmbr
Organism: Danio rerio

Ligands in cell-cell communication lists:
1. nmba: listed by CellChatDB, ConnectomeDB2025; GPR signalling; secreted signaling; KEGG: mmu04080; inferred from the human pair; PMID 10454496, 7838118, 8253343, 8392057
2. grp: listed by ConnectomeDB2025; inferred from the human pair; PMID 10545285
3. nmbb: listed by CellChatDB; GPR signalling; secreted signaling; KEGG: mmu04080